EMBL GEMs Sphingopyxis indica DS15: genome-scale metabolic model of Sphingopyxis indica DS15
Built automatically with CarveMe from the RefSeq genome (Machado et al. 2018, PMID 30192979).

The model has 1542 reactions, 1140 metabolites and 686 genes. Metabolites by compartment: cytosol 802, periplasm 197, extracellular space 141.
The model file names no subsystems; reactions are grouped by the subsystem or pathway that their identifiers have in BiGG, VMH, KEGG or MetaCyc, so a group may be only a fragment of its pathway.

Subsystems (reactions, genes):
- Glycerophospholipid metabolism: 145, 18
- Exchange and demand reactions: 143, 0
- Cofactor and Prosthetic Group Biosynthesis: 126, 96
- Cell Envelope Biosynthesis: 109, 41
- Transport, Inner Membrane: 107, 36
- Alternate Carbon Metabolism: 77, 64
- Transport, Outer Membrane Porin: 65, 6
- Nucleotide Salvage Pathway: 61, 36
- Membrane Lipid Metabolism: 56, 35
- Transport: 55, 30
- Inorganic Ion Transport and Metabolism: 37, 32
- Transport, extracellular: 32, 18
- Murein Recycling: 29, 18
- Arginine and proline metabolism: 29, 24
- PHAs Metabolism: 24, 3
- Purine and Pyrimidine Biosynthesis: 22, 20
- Reactions with no subsystem: 21, 14
- Tyrosine, Tryptophan, and Phenylalanine Metabolism: 20, 20
- Oxidative Phosphorylation: 20, 25
- Transport, Outer Membrane: 18, 16
- Valine, leucine, and isoleucine metabolism: 17, 14
- Glycolysis / Gluconeogenesis: 16, 18
- Histidine metabolism: 15, 17
- Methionine Metabolism: 14, 15
- Cysteine Metabolism: 13, 22
- Threonine and Lysine Metabolism: 13, 17
- Murein Biosynthesis: 12, 8
- Pentose phosphate pathway: 11, 9
- Citric Acid Cycle: 10, 10
- Pyruvate metabolism: 9, 6
- Membrane Metabolism: 9, 1
- Folate Metabolism: 9, 6
- Glycine and Serine Metabolism: 8, 9
- Nitrogen metabolism: 7, 4
- Amino acids and related molecules: 7, 5
- Anaplerotic Reactions: 7, 8
- 4 hydroxyphenylacetate catabolism: 6, 1
- Tyrosine metabolism: 6, 3
- Vitamins and Cofactor Biosynthesis: 6, 4
- Alanine and Aspartate Metabolism: 6, 7
- Lysine metabolism: 6, 4
- Xylan Metabolism: 6, 3
- Lipids: 5, 2
- Central Metabolism: 5, 5
- Glucan Metabolism: 5, 3
- Carbohydrates and related molecules: 5, 3
- Amino Acid Metabolism: 4, 5
- Methylglyoxal Metabolism: 4, 5
- Fatty acid activation: 4, 5
- Glutamate metabolism: 4, 5
- Glycine, serine, alanine, and threonine metabolism: 4, 3
- Glycolysis: 3, 2
- Fatty Acid Degradation: 3, 5
- Butanoate metabolism: 3, 2
- TCA cycle: 3, 2
- Energy Metabolism: 3, 2
- Polyprenyl Metabolism: 3, 2
- Valine, leucine and isoleucine degradation: 3, 2
- Fructose and mannose metabolism: 3, 1
- Nucleotides and nucleic acids: 3, 4
- Nucleotide Metabolism: 2, 2
- Nucleotides: 2, 3
- Alternate Carbon and Nitrogen source, Amines and Polyamines Metabolism: 2, 1
- Starch and sucrose metabolism: 2, 2
- Aromatic Compound degradation: 2, 1
- Aromatic Compounds Degradation, Toluene Pathway: 2, 2
- Cellulose Metabolism: 2, 1
- Other Amino Acid Metabolism: 2, 2
- Pyrimidine metabolism: 2, 1
- Folate biosynthesis: 2, 1
- Riboflavin metabolism: 2, 3
- Respiratory chain: 2, 2
- Galactose metabolism: 2, 1
- Glyoxylate and dicarboxylate metabolism: 2, 1
- Glutathione metabolism: 2, 1
- Laminarine Metabolism: 2, 2
- Biomass and maintenance functions: 2, 2
- Respiration: 2, 2
- Benzoate degradation: 1, 2
- Coenzymes and prosthetic groups: 1, 1
- IMP Biosynthesis: 1, 2
- Glycerolipid metabolism: 1, 1
- Purine metabolism: 1, 0
- UTP/CTP de novo Synthesis: 1, 1
- Tetrahydrobiopterin: 1, 0
- Fatty Acid Metabolism: 1, 0
- Fatty acid synthesis: 1, 0
- Methane metabolism: 1, 2
- Calvin cycle/Pentose phosphate pathway: 1, 1
- Terpenoid backbone biosynthesis: 1, 1
- Inositol phosphate metabolism: 1, 0
- 1 2 Propanediol Catabolism: 1, 1
- Inositol Metabolism: 1, 1
- NAD Metabolism: 1, 1
- Other: 1, 0
- Homogentisate Pathway: 1, 1
- Propanoate metabolism: 1, 1
- CoA Biosynthesis: 1, 1
- Putative Transporters: 1, 0
- Redox Metabolism: 1, 1
- Alternate Carbon source: 1, 0
- Secondary transporters: 1, 1
- Cofactor Metabolism: 1, 0
- Alanine, aspartate and glutamate metabolism: 1, 0
- Oxidoreduction of electron transfer metabolites: 1, 1
- SUC transport: 1, 0
- Sulfur metabolism: 1, 2
- Cofactor and Prosthetic Group Metabolism: 1, 2

Biomass reaction Biomass reaction: 0.000215957 10-Formyltetrahydrofolate + 0.497466 L-Alanine + 0.000215957 S-Adenosyl-L-methionine + 0.286451 L-Arginine + 0.233442 L-Asparagine + 0.233442 L-Aspartate + 52.4155 ATP + 0.00504062 Calcium + 0.00504062 Chloride + 0.000557809 Coenzyme A + 9.68419e-05 Co2+ + 0.129292 CTP + 0.000686609 Cu2+ + 0.0886878 L-Cysteine + 0.0253397 DATP + 0.0261638 DCTP + 0.0261638 DGTP + 0.0253397 DTTP + 0.000215957 Flavin adenine dinucleotide oxidized + 0.00650293 Fe2+ + 0.00756142 Fe3+ + 0.254849 L-Glutamine + 0.254849 L-Glutamate + 0.59329 Glycine + 0.208303 GTP + 47.0666 H2O + 0.0917461 L-Histidine + 0.281354 L-Isoleucine + 0.189029 Potassium + 0.436303 L-Leucine + 0.332324 L-Lysine + 0.148832 L-Methionine + 0.00840103 Magnesium + 0.000215957 5,10-Methylenetetrahydrofolate + 0.000669178 Mn2+ + 9.68419e-05 Menaquinol 8 + 0.00177318 Nicotinamide adenine dinucleotide + 0.000432883 Nicotinamide adenine dinucleotide phosphate + 0.179414 L-Phenylalanine + 0.214074 L-Proline + 0.000215957 Pyridoxal 5'-phosphate + 0.000215957 Riboflavin + 0.208977 L-Serine + 0.004201 Sulfate + 0.000215957 5,6,7,8-Tetrahydrofolate + 0.000215957 Thiamine diphosphate + 0.245675 L-Threonine + 0.0550478 L-Tryptophan + 0.133541 L-Tyrosine + 0.0968419 Undecaprenyl-diphospho-N-acetylmuramoyl-(N-acetylglucosamine)-L-ala-D-glu-meso-2,6-diaminopimeloyl-D-ala-D-ala + 0.139553 UTP + 0.409798 L-Valine + 0.000330231 Zinc => 52.2462 ADP + 52.2462 H+ + 52.242 Phosphate + 0.749462 Diphosphate